Organism: Arabidopsis thaliana Ler
Source: LerCyc enzyme list, placed on PMN pathways by enzyme name (computationally predicted pathway/genome database)

Steps:
1. IMP + H2O + NAD+ <=> XMP + NADH + H+ (EC 1.1.1.205)
   enzyme: inosine 5'-monophosphate dehydrogenase, encoded by GENE-AXX17_AT1G74260, GENE-AXX17_AT1G17130
2. XMP + H2O + L-glutamine + ATP => 2 H+ + L-glutamate + GMP + diphosphate + AMP (EC 6.3.5.2)
   enzyme: xanthosine-5'-phosphate:L-glutamine amido-ligase (AMP-forming), encoded by GENE-AXX17_AT1G57100
3. ATP + GMP <=> ADP + GDP (EC 2.7.4.8)
   enzyme: guanylate kinase, encoded by GENE-AXX17_AT2G39170, GENE-AXX17_AT3G52120, GENE-AXX17_AT3G05920
4. ATP + GDP => ADP + GTP (EC 2.7.4.6)
   no enzyme is linked to this step in the database

Genes (6): GENE-AXX17_AT1G74260, GENE-AXX17_AT1G17130, GENE-AXX17_AT1G57100, GENE-AXX17_AT2G39170, GENE-AXX17_AT3G52120, GENE-AXX17_AT3G05920

Pathway name: guanosine ribonucleotides de novo biosynthesis

Identifier: PWY-7221
Pathway class: Purine Riboucleotide De Novo Biosynthesis
Part of: superpathway of purine nucleotides de novo biosynthesis I; superpathway of guanosine nucleotides de novo biosynthesis I
Linked pathways: IMP -> Inosine-5'-phosphate Biosynthesis; GDP -> guanosine deoxyribonucleotides de novo biosynthesis I; GTP -> guanosine deoxyribonucleotides de novo biosynthesis II
Evidence in the reference record: experimental

Summary (from the reference record of this pathway):
The first purine nucleotide that is synthesized de novo is IMP. IMP is converted to XMP by the enzyme inosine 5'-monophosphate dehydrogenase, and the latter is converted to the first guanosine nucleotide, GMP, by the action of GMP synthetase, an enzyme that can use either glutamine or ammonia as substrate. GMP is phosphorylated to GDP and subsequently to GTP by the enzymes guanylate kinase and nucleoside diphosphate kinase, respectively. In bacterial systems genetic studies indicate that the majority of de novo purine biosynthetic genes are unlinked but may act as a single unit of regulation controlled by the `purR' repressor protein [PMID 2404765].
